Gluconeogenesis in Alkalibacter saccharofermentans DSM 14828

Class: Carbohydrate biosynthesis. Proteins placed by automatic annotation (unreviewed entries).

Member: fructose-bisphosphatase (EC 3.1.3.11). Genes: fbp (SAMN02746064_01809, A0A1M4YMC3)
  beta-D-fructose 1,6-bisphosphate + H2O = beta-D-fructose 6-phosphate + phosphate [RHEA:11064]
Member: glucose-6-phosphate isomerase (EC 5.3.1.9). Genes: pgi (SAMN02746064_00651, A0A1M4U5N2), pgi (SAMN02746064_00696, A0A1M4UAJ4)
  alpha-D-glucose 6-phosphate = beta-D-fructose 6-phosphate [RHEA:11816]
Member: triose-phosphate isomerase (EC 5.3.1.1). Genes: SAMN02746064_00652 (A0A1M4U5L0), tpiA (SAMN02746064_00880, A0A1M4V0L3)
  D-glyceraldehyde 3-phosphate = dihydroxyacetone phosphate [RHEA:18585]
Member: pyruvate carboxylase (EC 6.4.1.1). Genes: SAMN02746064_01053 (A0A1M4VTP7)
  hydrogencarbonate + pyruvate + ATP = oxaloacetate + ADP + phosphate + H(+) [RHEA:20844]
